Organism: Hymenobacter sedentarius. Proteins placed by automatic annotation (unreviewed entries).

Sub-pathway: L-valine from pyruvate
Step 1 of 4: acetolactate synthase (EC 2.2.1.6). Genes: AUC43_10125 (A0A0U4BFT1), AUC43_10120 (A0A0U4BNQ2)
  2 pyruvate + H(+) = (2S)-2-acetolactate + CO2 [RHEA:25249]
Step 3 of 4: dihydroxy-acid dehydratase (EC 4.2.1.9). Genes: ilvD (AUC43_10115, A0A0U4CB48)
  (2R,3R)-2,3-dihydroxy-3-methylpentanoate = (S)-3-methyl-2-oxopentanoate + H2O [RHEA:27694]
  (2R)-2,3-dihydroxy-3-methylbutanoate = 3-methyl-2-oxobutanoate + H2O [RHEA:24809]
Step 4 of 4: branched-chain-amino-acid transaminase (EC 2.6.1.42). Genes: ilvE (AUC43_10110, A0A0U4C585)
  L-leucine + 2-oxoglutarate = 4-methyl-2-oxopentanoate + L-glutamate [RHEA:18321]
  L-valine + 2-oxoglutarate = 3-methyl-2-oxobutanoate + L-glutamate [RHEA:24813]
  L-isoleucine + 2-oxoglutarate = (S)-3-methyl-2-oxopentanoate + L-glutamate [RHEA:24801]
Step 4 of 4: branched-chain-amino-acid transaminase (EC 2.6.1.42). Genes: AUC43_10375 (A0A0U4CB98)
  L-valine + 2-oxoglutarate = 3-methyl-2-oxobutanoate + L-glutamate [RHEA:24813]
  L-leucine + 2-oxoglutarate = 4-methyl-2-oxopentanoate + L-glutamate [RHEA:18321]
  L-isoleucine + 2-oxoglutarate = (S)-3-methyl-2-oxopentanoate + L-glutamate [RHEA:24801]

Not placed at a step:
Other members. Genes: AUC43_10130 (A0A0U4AB51)

Pathway: L-valine biosynthesis (amino-acid biosynthesis) in Hymenobacter sedentarius.
